# RNA biosynthesis > organelle machinery > transcriptional regulation

Organism: Phyllostachys edulis
Source: MapMan bin assignment (PLAZA 5.0)

RNA biosynthesis > organelle machinery > transcriptional regulation > basal transcription factor (Sigma) (10):
- PH02Gene00195
- PH02Gene03526
- PH02Gene06347
- PH02Gene06366
- PH02Gene07649
- PH02Gene11491
- PH02Gene17359
- PH02Gene29411
- PH02Gene33241
- PH02Gene41707

RNA biosynthesis > organelle machinery > transcriptional regulation > transcription factor (mTERF) (66):
- PH02Gene01016
- PH02Gene01017
- PH02Gene01019
- PH02Gene01020
- PH02Gene01021
- PH02Gene06462
- PH02Gene06463
- PH02Gene06464
- PH02Gene06909
- PH02Gene07056
- PH02Gene07695
- PH02Gene08588
- PH02Gene08589
- PH02Gene08591
- PH02Gene08592
- PH02Gene08594
- PH02Gene08595
- PH02Gene08596
- PH02Gene10003
- PH02Gene10004
- PH02Gene13094
- PH02Gene13319
- PH02Gene13890
- PH02Gene14015
- PH02Gene14164
- PH02Gene15214
- PH02Gene15994
- PH02Gene16109
- PH02Gene16718
- PH02Gene17330
- PH02Gene21335
- PH02Gene24999
- PH02Gene25167
- PH02Gene25692
- PH02Gene26721
- PH02Gene27622
- PH02Gene33423
- PH02Gene35640
- PH02Gene36156
- PH02Gene36594
- PH02Gene36825
- PH02Gene37199
- PH02Gene37986
- PH02Gene37989
- PH02Gene38773
- PH02Gene40625
- PH02Gene45398
- PH02Gene45399
- PH02Gene45400
- PH02Gene45401
- PH02Gene45405
- PH02Gene46581
- PH02Gene46998
- PH02Gene47231
- PH02Gene47366
- PH02Gene48772
- PH02Gene48773
- PH02Gene48776
- PH02Gene48777
- PH02Gene49548
- PH02Gene49550
- PH02Gene49890
- PH02Gene50267
- PH02Gene50389
- PH02Gene50583
- PH02Gene51435

Identifier: 15.6.2
Parent bin: RNA biosynthesis > organelle machinery
Child terms with annotated genes: RNA biosynthesis > organelle machinery > transcriptional regulation > basal transcription factor (Sigma) (10); RNA biosynthesis > organelle machinery > transcriptional regulation > transcription factor (mTERF) (66)
